L-lysine biosynthesis via AAA pathway in Sclerotinia trifoliorum

Class: Amino-acid biosynthesis. Proteins placed by automatic annotation (unreviewed entries).

Sub-pathway: L-alpha-aminoadipate from 2-oxoglutarate
Step 1 of 5: homocitrate synthase (EC 2.3.3.14). Genes: SCLTRI_LOCUS2167 (A0A8H2ZMH4)
  acetyl-CoA + 2-oxoglutarate + H2O = (2R)-homocitrate + CoA + H(+) [RHEA:12929]
Step 3 of 5: homoaconitate hydratase (EC 4.2.1.36). Genes: SCLTRI_LOCUS928 (A0A8H2VMQ4)
  (2R,3S)-homoisocitrate = cis-homoaconitate + H2O [RHEA:15485]

Sub-pathway: L-lysine from L-alpha-aminoadipate (fungal route)
Step 1 of 3: L-2-aminoadipate reductase (EC 1.2.1.95); L-aminoadipate-semialdehyde dehydrogenase (EC 1.2.1.31). Genes: SCLTRI_LOCUS8621 (A0A8H2W1D4)
  (S)-2-amino-6-oxohexanoate + AMP + diphosphate + NADP(+) = L-2-aminoadipate + NADPH + ATP + H(+) [RHEA:46936]
  (S)-2-amino-6-oxohexanoate + NAD(+) + H2O = L-2-aminoadipate + NADH + 2 H(+) [RHEA:12308]
  (S)-2-amino-6-oxohexanoate + NADP(+) + H2O = L-2-aminoadipate + NADPH + 2 H(+) [RHEA:12304]
Step 3 of 3: saccharopine dehydrogenase (NAD(+), L-lysine-forming) (EC 1.5.1.7). Genes: SCLTRI_LOCUS1773 (A0A8H2VPJ0)
  L-saccharopine + NAD(+) + H2O = L-lysine + 2-oxoglutarate + NADH + H(+) [RHEA:12440]
